Thiamine metabolism in Klebsiella pneumoniae ERR2221115
Subsystem of AGORA2 Klebsiella pneumoniae ERR2221115, a genome-scale metabolic model of Klebsiella pneumoniae ERR2221115, version 2.01. It holds 10 reactions and 9 genes.
Reactions are grouped by the subsystem they have in other AGORA2 strains.

1. 4-amino-5-hydroxymethyl-2-methylpyrimidine synthetase
   5-amino-1-(5-phospho-D-ribosyl)imidazole + H2O -> 4-Amino-5-hydroxymethyl-2-methylpyrimidine + glycolaldehyde + 0.5 O2 + phosphate  (cytoplasm)
   Genes: ERR2221115.contigs.RAST.CDS.318

2. hydroxymethylpyrimidine kinase (ATP), EC 2.7.1.49
   4-Amino-5-hydroxymethyl-2-methylpyrimidine + ATP -> 4-Amino-2-methyl-5-phosphomethylpyrimidine + ADP + H+  (cytoplasm)
   Genes: ERR2221115.contigs.RAST.CDS.5097

3. phosphomethylpyrimidine kinase, EC 2.7.4.7
   4-Amino-2-methyl-5-phosphomethylpyrimidine + ATP -> 2-Methyl-4-amino-5-hydroxymethylpyrimidine diphosphate + ADP  (cytoplasm)
   Genes: ERR2221115.contigs.RAST.CDS.5097

4. thiamine-phosphate diphosphorylase, EC 2.5.1.3
   2-Methyl-4-amino-5-hydroxymethylpyrimidine diphosphate + 4-Methyl-5-(2-phosphoethyl)-thiazole + H+ -> Diphosphate + Thiamin monophosphate  (cytoplasm)
   Genes: ERR2221115.contigs.RAST.CDS.317

5. thiamine-phosphate kinase, EC 2.7.4.16
   ATP + Thiamin monophosphate -> ADP + Thiamine diphosphate  (cytoplasm)
   Genes: ERR2221115.contigs.RAST.CDS.3623

6. 4-amino-2-methyl-5-phosphomethylpyrimidine synthetase
   5-amino-1-(5-phospho-D-ribosyl)imidazole + H2O + NAD+ -> 4-Amino-2-methyl-5-phosphomethylpyrimidine + 2 Formate + 3 H+ + NADH  (cytoplasm)

7. hydroxyethylthiazole kinase, EC 2.7.1.50
   4-Methyl-5-(2-hydroxyethyl)-thiazole + ATP -> 4-Methyl-5-(2-phosphoethyl)-thiazole + ADP + H+  (cytoplasm)
   Genes: ERR2221115.contigs.RAST.CDS.5096

8. sarcosine:oxygen oxidoreductase (deaminating)
   H2O + O2 + Sarcosine -> glyoxylate + Hydrogen peroxide + methylammonium  (cytoplasm)

9. thiazole phosphate synthesis
   ATP + L-cysteine + 1-deoxy-D-xylulose 5-phosphate + L-tyrosine -> 4-Hydroxy-benzyl alcohol + 4-Methyl-5-(2-phosphoethyl)-thiazole + L-alanine + AMP + CO2 + H2O + H+ + Diphosphate  (cytoplasm)
   Genes: unknown genes and ERR2221115.contigs.RAST.CDS.314 and unknown gene and ERR2221115.contigs.RAST.CDS.315 and ERR2221115.contigs.RAST.CDS.316

10. thiamine kinase, EC 2.7.1.89
   ATP + Thiamin -> ADP + H+ + Thiamin monophosphate  (cytoplasm)
   Genes: ERR2221115.contigs.RAST.CDS.1080